LPS lipid A biosynthesis in Neoundibacterium parvum

Class: Bacterial outer membrane biogenesis. Proteins placed by automatic annotation (unreviewed entries).

Member: glucosamine-1-phosphate N-acetyltransferase (EC 2.3.1.157); UDP-N-acetylglucosamine diphosphorylase (EC 2.7.7.23). Genes: glmU (EJN92_07370, A0A3Q9BPZ8)
  alpha-D-glucosamine 1-phosphate + acetyl-CoA = N-acetyl-alpha-D-glucosamine 1-phosphate + CoA + H(+) [RHEA:13725]
  N-acetyl-alpha-D-glucosamine 1-phosphate + UTP + H(+) = UDP-N-acetyl-alpha-D-glucosamine + diphosphate [RHEA:13509]
Member: UDP-3-O-(3-hydroxymyristoyl)glucosamine N-acyltransferase (EC 2.3.1.191). Genes: lpxD (EJN92_17530, A0A3S9HNF1)
  a UDP-3-O-[(3R)-3-hydroxyacyl]-alpha-D-glucosamine + a (3R)-hydroxyacyl-[ACP] = a UDP-2-N,3-O-bis[(3R)-3-hydroxyacyl]-alpha-D-glucosamine + holo-[ACP] + H(+) [RHEA:53836]
Member: lipid-A-disaccharide synthase (EC 2.4.1.182). Genes: lpxB (EJN92_17545, A0A3Q9BUV9)
  a lipid X + a UDP-2-N,3-O-bis[(3R)-3-hydroxyacyl]-alpha-D-glucosamine = a lipid A disaccharide + UDP + H(+) [RHEA:67828]
